L-serine biosynthesis in Burkholderia territorii

Class: Amino-acid biosynthesis. Proteins placed by automatic annotation (unreviewed entries).

Sub-pathway: L-serine from 3-phospho-D-glycerate
Step 2 of 3: phosphoserine transaminase (EC 2.6.1.52). Genes: serC (WT27_18410, A0A106DTH8)
  O-phospho-L-serine + 2-oxoglutarate = 3-phosphooxypyruvate + L-glutamate [RHEA:14329]
  4-(phosphooxy)-L-threonine + 2-oxoglutarate = (R)-3-hydroxy-2-oxo-4-phosphooxybutanoate + L-glutamate [RHEA:16573]
Step 3 of 3: phosphoserine phosphatase (EC 3.1.3.3). Genes: WT27_07775 (A0A105VC41)
  O-phospho-D-serine + H2O = D-serine + phosphate [RHEA:24873]
  O-phospho-L-serine + H2O = L-serine + phosphate [RHEA:21208]
